MapMan bin: Chromatin organisation > DNA methylation > RNA-directed DNA methylation (RdDM) pathway > downstream SUVH-DNAJ methylation reader complex > chaperone component DNAJ1/2
Species: Citrus clementina
Database: MapMan bin assignment (PLAZA 5.0)
Identifier: 12.5.1.16.2
Parent bin: Chromatin organisation > DNA methylation > RNA-directed DNA methylation (RdDM) pathway > downstream SUVH-DNAJ methylation reader complex

Genes assigned to this bin (2):
- LOC18034258 (uncharacterized LOC18034258)
- LOC18041243 (uncharacterized LOC18041243)
